AGORA2 Paeniclostridium sordellii JGS6961: Vitamin B2 metabolism
Organism: Paeniclostridium sordellii JGS6961
9 reactions and 8 genes.
Reactions are grouped by the subsystem they have in other AGORA2 strains.

- D-ribulose 5-phosphate(2-) → 3,4-dihydroxy-2-butanone 4-phosphate + Formate + H+ in the cytoplasm. 3,4-Dihydroxy-2-butanone-4-phosphate synthase (EC 4.1.99.12), encoded by Paeniclostridium_sordellii_JGS6961__.RAST.CDS.1583 and Paeniclostridium_sordellii_JGS6961__.RAST.CDS.1583.
- 4-(1-D-Ribitylamino)-5-aminouracil + 3,4-dihydroxy-2-butanone 4-phosphate → 6,7-Dimethyl-8-(1-D-ribityl)lumazine + 2 H2O + phosphate in the cytoplasm. riboflavin synthase (EC 2.5.1.9), encoded by Paeniclostridium_sordellii_JGS6961__.RAST.CDS.1582.
- 2 6,7-Dimethyl-8-(1-D-ribityl)lumazine → 4-(1-D-Ribitylamino)-5-aminouracil + Riboflavin in the cytoplasm. riboflavin synthase (EC 2.5.1.9), encoded by Paeniclostridium_sordellii_JGS6961__.RAST.CDS.1584.
- ATP + Riboflavin → ADP + FMN + H+ in the cytoplasm. Riboflavin Kinase (EC 2.7.1.26), encoded by Paeniclostridium_sordellii_JGS6961__.RAST.CDS.110 and Paeniclostridium_sordellii_JGS6961__.RAST.CDS.110.
- ATP + FMN + H+ → FAD + Diphosphate in the cytoplasm. FMN Adenylyltransferase (EC 2.7.7.2), encoded by Paeniclostridium_sordellii_JGS6961__.RAST.CDS.110 and Paeniclostridium_sordellii_JGS6961__.RAST.CDS.110.
- GTP + 3 H2O → 2,5-Diamino-6-hydroxy-4-(5-phosphoribosylamino)-pyrimidine + Formate + 2 H+ + Diphosphate in the cytoplasm. GTP cyclohydrolase II (EC 3.5.4.25), encoded by Paeniclostridium_sordellii_JGS6961__.RAST.CDS.1583.
- 2,5-Diamino-6-hydroxy-4-(5-phosphoribosylamino)-pyrimidine + H2O + H+ → 5-Amino-6-(5-phosphoribosylamino)uracil + Ammonium in the cytoplasm. diaminohydroxyphosphoribosylaminopyrimidine deaminase (EC 3.5.4.26), encoded by Paeniclostridium_sordellii_JGS6961__.RAST.CDS.1585 and Paeniclostridium_sordellii_JGS6961__.RAST.CDS.1585.
- 5-Amino-6-(5-phosphoribosylamino)uracil + H+ + NADPH → 5-Amino-6-(5-phosphoribitylamino)uracil + NADP+ in the cytoplasm. 5-amino-6-(5-phosphoribosylamino)uracil reductase (EC 1.1.1.193), encoded by Paeniclostridium_sordellii_JGS6961__.RAST.CDS.1585.
- ATP + GTP → AMP + Guanosine 3-diphosphate 5-triphosphate + H+ in the cytoplasm. GTP diphosphokinase (EC 2.7.6.5), encoded by Paeniclostridium_sordellii_JGS6961__.RAST.CDS.3107 or Paeniclostridium_sordellii_JGS6961__.RAST.CDS.1722 or Paeniclostridium_sordellii_JGS6961__.RAST.CDS.2969.

Genes: Paeniclostridium_sordellii_JGS6961__.RAST.CDS.1585, Paeniclostridium_sordellii_JGS6961__.RAST.CDS.1583, Paeniclostridium_sordellii_JGS6961__.RAST.CDS.110, Paeniclostridium_sordellii_JGS6961__.RAST.CDS.3107, Paeniclostridium_sordellii_JGS6961__.RAST.CDS.1722, Paeniclostridium_sordellii_JGS6961__.RAST.CDS.2969, Paeniclostridium_sordellii_JGS6961__.RAST.CDS.1582, Paeniclostridium_sordellii_JGS6961__.RAST.CDS.1584